MapMan bin: RNA processing > RNA surveillance > mRNA deadenylation-dependent decay > mRNA deadenylation > CCR4-NOT complex > component NOT3/5
Species: Setaria italica
Database: MapMan bin assignment (PLAZA 5.0)
Identifier: 16.4.2.1.2.5
Parent bin: RNA processing > RNA surveillance > mRNA deadenylation-dependent decay > mRNA deadenylation > CCR4-NOT complex

Genes assigned to this bin (1):
- Seita.9G152800
